Organism: Hermanssonia centrifuga. Proteins placed by automatic annotation (unreviewed entries).

Sub-pathway: L-tryptophan from chorismate
Step 4 of 5: indole-3-glycerol-phosphate synthase (EC 4.1.1.48); phosphoribosylanthranilate isomerase (EC 5.3.1.24); anthranilate synthase (EC 4.1.3.27). Genes: PHLCEN_2v8015 (A0A2R6NUW2), EW026_g540 (A0A4S4KUS6)
  1-(2-carboxyphenylamino)-1-deoxy-D-ribulose 5-phosphate + H(+) = (1S,2R)-1-C-(indol-3-yl)glycerol 3-phosphate + CO2 + H2O [RHEA:23476]
  N-(5-phospho-beta-D-ribosyl)anthranilate = 1-(2-carboxyphenylamino)-1-deoxy-D-ribulose 5-phosphate [RHEA:21540]
  chorismate + L-glutamine = anthranilate + pyruvate + L-glutamate + H(+) [RHEA:21732]
Step 5 of 5: tryptophan synthase (EC 4.2.1.20). Genes: PHLCEN_2v7919 (A0A2R6NV51), EW026_g2603 (A0A4S4KNE9), EW026_g2602 (A0A4V3XAX9)
  (1S,2R)-1-C-(indol-3-yl)glycerol 3-phosphate + L-serine = D-glyceraldehyde 3-phosphate + L-tryptophan + H2O [RHEA:10532]

Not placed at a step:
Other members. Genes: PHLCEN_2v728 (A0A2R6S565), EW026_g3631 (A0A4S4KJK2)

Pathway: L-tryptophan biosynthesis (amino-acid biosynthesis) in Hermanssonia centrifuga.
